Phytocassane biosynthesis

Organism: Lathyrus sativus
Source: Plant Reactome R-LST-1119583; GO: diterpene phytoalexin biosynthetic process (GO:0051502)

Inferred computationally, by protein orthology, from the curated rice pathway; names of forms and residue numbers follow that pathway's proteins.

Parent pathway: Secondary metabolism

Steps:

Step 1. ent-copalyl diphosphate->ent-cassa-12,15-diene+diphosphate
Equation: ent-copalyl diphosphate -> ent-cassa-12,15-diene + PPi
Compartment: cytosol
Enzyme or catalyst: Homologues of ent-Cassadiene synthase (LOC_OS02G36140.1), ent-cassa-12,15-diene synthase activity (EC 4.2.3.28)
Where:
  ent-copalyl diphosphate = 5beta,9alpha,10alpha-labda-8(20),13-dien-15-yl diphosphate
  Homologues of ent-Cassadiene synthase (LOC_OS02G36140.1) = any of gene-LATHSAT_LOCUS4192, gene-LATHSAT_LOCUS4194

Genes (2): gene-LATHSAT_LOCUS4192, gene-LATHSAT_LOCUS4194